Lysine degradation - Sedimentisphaera salicampi
KEGG pathway pbp00310
Organism: Sedimentisphaera salicampi (Prokaryotes > Bacteria > Planctomycetota > Sedimentisphaera)
The steps and any description are KEGG's general ones. This genome's genes are matched to them by orthology.
Class: Metabolism > Amino acid metabolism

[Reactions]
  Enzyme N6-(dihydrolipoyl)lysine => Enzyme N6-(lipoyl)lysine. Enzyme N6-(dihydrolipoyl)lysine + NAD+ <=> Enzyme N6-(lipoyl)lysine + NADH + H+ (R07618, EC 1.8.1.4). Catalysed by dihydrolipoyl dehydrogenase: lpd (STSP1_01836), pdhD (STSP1_02310).
  L-Lysine <=> (3S)-3,6-Diaminohexanoate (R00461, EC 5.4.3.2). Catalysed by lysine 2,3-aminomutase: kamA (STSP1_01893).
  D-Lysine <=> 6-Amino-2-oxohexanoate. D-Lysine + 2-Oxo acid <=> 6-Amino-2-oxohexanoate + D-Amino acid (R02851, EC 2.6.1.21). Catalysed by D-alanine transaminase: dat (STSP1_00817).
